Streptomyces parvus A612

Carbohydrate-active enzymes of this genome, by CAZy family (locus or protein name [GenBank protein]).
Taxonomy ID: 66428
Lineage: cellular organisms; Bacteria; Bacillati; Actinomycetota; Actinomycetes; Kitasatosporales; Streptomycetaceae; Streptomyces
Glycoside Hydrolases (GH) in 84 proteins; GlycosylTransferases (GT) in 56 proteins; Polysaccharide Lyases (PL) in 5 proteins; Carbohydrate Esterases (CE) in 9 proteins; Auxiliary Activitys (AA) in 4 proteins; Carbohydrate-Binding Modules (CBM) in 46 proteins

GH1
  ABXI76_15950 [XCM30661.1]
  ABXI76_06485 [XCM29080.1]
  ABXI76_24685 [XCM32107.1]
  ABXI76_02390 [XCM34061.1]
  ABXI76_09525 [XCM29591.1]
GH2
  ABXI76_34715 [XCM33778.1]
GH2+CBM42
  ABXI76_34725 [XCM33780.1]
GH3
  ABXI76_11225 [XCM29874.1]
  ABXI76_15385 [XCM30573.1]
  ABXI76_25020 [XCM32167.1]
GH4
  ABXI76_25475 [XCM32234.1]
  ABXI76_03750 [XCM28599.1]
GH5
  ABXI76_10975 [XCM29834.1]
  ABXI76_06010 [XCM29003.1]
GH6
  ABXI76_31665 [XCM33264.1]
  ABXI76_10365 [XCM29729.1]
GH13
  ABXI76_10235 (TreS) [XCM29706.1]
  ABXI76_35905 [XCM33964.1]
  ABXI76_33085 [XCM33500.1]
  ABXI76_06450 (TreY) [XCM29075.1]
  ABXI76_33065 [XCM33497.1]
  ABXI76_27655 [XCM32603.1]
GH13+CBM41+CBM41+CBM48+GH13
  ABXI76_27670 (PulA) [XCM32605.1]
GH15
  ABXI76_29985 [XCM32992.1]
GH16
  ABXI76_34050 [XCM33666.1]
GH18
  ABXI76_35365 [XCM33883.1]
  ABXI76_12165 [XCM30030.1]
GH20
  ABXI76_05910 [XCM28988.1]
  ABXI76_23825 [XCM31970.1]
  ABXI76_13315 [XCM30223.1]
  ABXI76_34535 [XCM33745.1]
GH23
  ABXI76_19695 [XCM31281.1]
GH25
  ABXI76_25160 [XCM32189.1]
  ABXI76_35570 [XCM33919.1]
GH30+CBM13
  ABXI76_36015 [XCM33982.1]
GH31
  ABXI76_31940 [XCM33308.1]
GH31+CBM51
  ABXI76_30605 [XCM33092.1]
GH35
  ABXI76_28805 [XCM32794.1]
GH38
  ABXI76_06125 [XCM29022.1]
GH43
  ABXI76_21330 [XCM34265.1]
GH43+CBM91
  ABXI76_21435 [XCM31580.1]
GH55
  ABXI76_11875 [XCM29981.1]
GH64
  ABXI76_09370 [XCM34124.1]
GH65+CBM32
  ABXI76_12180 [XCM30033.1]
GH75
  ABXI76_04970 [XCM28809.1]
GH84+CBM32
  ABXI76_25510 [XCM32240.1]
GH101+CBM51
  ABXI76_09365 [XCM29563.1]
GH109
  ABXI76_32840 [XCM33459.1]
GH114
  ABXI76_35925 [XCM33968.1]
GH154
  ABXI76_02995 [XCM28470.1]
GH158+CBM32
  ABXI76_02410 [XCM28371.1]
GH171
  ABXI76_30420 [XCM33060.1]
GH178
  ABXI76_27185 [XCM32522.1]
GH184
  ABXI76_09375 [XCM29564.1]
  ABXI76_11800 [XCM29968.1]
GH193
  ABXI76_12005 [XCM30003.1]
GHnc
  ABXI76_29775 [XCM32961.1]
  ABXI76_35710 [XCM33937.1]
  ABXI76_03595 [XCM28570.1]
  ABXI76_22450 [XCM31752.1]
  ABXI76_05185 [XCM28849.1]
GHnc+CBM50
  ABXI76_22970 [XCM31840.1]
  ABXI76_22975 [XCM31841.1]
  ABXI76_02355 [XCM28361.1]
GT1
  ABXI76_06400 (MgT) [XCM29066.1]
  ABXI76_00245 [XCM28013.1]
GT2
  ABXI76_17880 [XCM30983.1]
  ABXI76_10385 [XCM29733.1]
  ABXI76_23290 [XCM31888.1]
  ABXI76_09465 [XCM29581.1]
  ABXI76_35210 [XCM33860.1]
  ABXI76_12125 [XCM30024.1]
  ABXI76_25890 [XCM32300.1]
  ABXI76_13240 [XCM30208.1]
  ABXI76_34415 [XCM33725.1]
  ABXI76_23590 [XCM31932.1]
  ABXI76_11270 [XCM29881.1]
  ABXI76_31810 [XCM33286.1]
  ABXI76_25845 [XCM32293.1]
  ABXI76_24850 [XCM32135.1]
  ABXI76_13210 [XCM30202.1]
  ABXI76_11295 [XCM34147.1]
GT4
  ABXI76_30105 [XCM33009.1]
  ABXI76_20050 (MshA) [XCM31342.1]
  ABXI76_01525 [XCM34052.1]
  ABXI76_31325 [XCM33203.1]
  ABXI76_11620 [XCM29935.1]
  ABXI76_27175 [XCM32520.1]
  ABXI76_11260 [XCM29879.1]
  ABXI76_01550 [XCM28220.1]
  ABXI76_07435 [XCM29239.1]
  ABXI76_33950 [XCM33648.1]
  ABXI76_29915 [XCM32979.1]
  ABXI76_23585 [XCM31931.1]
  ABXI76_08915 [XCM29492.1]
  ABXI76_06985 [XCM29165.1]
  ABXI76_25840 (fragment) [XCM32292.1]
  ABXI76_07455 [XCM29243.1]
GT20
  ABXI76_16125 [XCM30694.1]
GT28
  ABXI76_24615 [XCM32094.1]
  ABXI76_04895 (MurG) [XCM28797.1]
GT35
  ABXI76_10225 (GlgP) [XCM29705.1]
GT39
  ABXI76_22405 [XCM31744.1]
GT51
  ABXI76_18400 [XCM31067.1]
  ABXI76_16720 [XCM30794.1]
  ABXI76_24145 [XCM32023.1]
GT81
  ABXI76_16120 [XCM34209.1]
GT119
  ABXI76_25800 (RodA) [XCM32286.1]
  ABXI76_10825 [XCM29808.1]
  ABXI76_18675 [XCM31116.1]
GT121
  ABXI76_01535 [XCM28217.1]
GTnc
  ABXI76_09905 [XCM29656.1]
  ABXI76_27340 [XCM32549.1]
  ABXI76_12520 [XCM30086.1]
  ABXI76_01950 [XCM28288.1]
  ABXI76_16045 [XCM30680.1]
  ABXI76_23580 [XCM31930.1]
  ABXI76_23350 [XCM31898.1]
  ABXI76_03320 [XCM34070.1]
PL1
  ABXI76_21445 [XCM31582.1]
  ABXI76_21450 [XCM31583.1]
PL14
  ABXI76_34530 [XCM33744.1]
PL31
  ABXI76_28955 [XCM32819.1]
PL42
  ABXI76_02945 [XCM28462.1]
CE1
  ABXI76_04665 [XCM28759.1]
CE4
  ABXI76_02195 [XCM28332.1]
  ABXI76_10910 [XCM34141.1]
CE4+GT2
  ABXI76_23725 [XCM31952.1]
CE9
  ABXI76_20370 (NagA) [XCM31399.1]
CE12
  ABXI76_06980 [XCM29164.1]
CE14
  ABXI76_33550 [XCM34387.1]
  ABXI76_12820 (McA) [XCM30137.1]
  ABXI76_11890 (MshB) [XCM29982.1]
AA10
  ABXI76_30245 [XCM33028.1]
  ABXI76_33150 [XCM33512.1]
  ABXI76_24500 [XCM32075.1]
  ABXI76_35780 [XCM33946.1]
CBM2+GH18
  ABXI76_10535 [XCM29759.1]
CBM3+GHnc
  ABXI76_05915 [XCM34088.1]
CBM5+GH19
  ABXI76_17035 [XCM30845.1]
  ABXI76_17040 [XCM30846.1]
CBM6
  ABXI76_26635 [XCM32428.1]
  ABXI76_04235 [XCM28682.1]
CBM6+GH99
  ABXI76_26640 [XCM32429.1]
CBM11+GH3
  ABXI76_09520 [XCM29590.1]
CBM12
  ABXI76_20400 [XCM31405.1]
  ABXI76_20395 [XCM31404.1]
CBM12+GH19
  ABXI76_02750 [XCM34063.1]
CBM13
  ABXI76_33465 [XCM33568.1]
  ABXI76_04305 [XCM28695.1]
  ABXI76_12405 [XCM30065.1]
CBM16+GH18
  ABXI76_08810 [XCM29473.1]
  ABXI76_12655 [XCM30110.1]
CBM25+CBM25+GH13
  ABXI76_34765 [XCM33787.1]
CBM32+CBM32+CBM32+GH87
  ABXI76_33090 [XCM33501.1]
CBM32+CBM32+GH87
  ABXI76_33070 [XCM33498.1]
CBM32+GH55
  ABXI76_35285 [XCM33873.1]
CBM32+GH87
  ABXI76_01275 [XCM28174.1]
CBM35
  ABXI76_36135 [XCM34002.1]
  ABXI76_18010 [XCM31003.1]
  ABXI76_20355 [XCM31396.1]
CBM48+GH13
  ABXI76_10175 (GlgX) [XCM29699.1]
  ABXI76_06490 (TreZ) [XCM34095.1]
  ABXI76_06445 (GlgX) [XCM29074.1]
CBM50
  ABXI76_10085 [XCM29685.1]
CBM50+GHnc
  ABXI76_01300 [XCM28179.1]
CBM67+GH78
  ABXI76_01715 [XCM28246.1]
CBMnc
  ABXI76_19840 [XCM34246.1]
  ABXI76_19560 [XCM31263.1]
CBMnc+GH92
  ABXI76_07065 [XCM29178.1]